Carbohydrate-active enzymes of one genome, by CAZy family (locus or protein name [GenBank protein]).
Glycoside Hydrolases (GH) in 36 proteins; GlycosylTransferases (GT) in 48 proteins; Polysaccharide Lyases (PL) in 1 proteins; Carbohydrate Esterases (CE) in 3 proteins; Carbohydrate-Binding Modules (CBM) in 7 proteins

GH1 (1): EYE35_07330 [QCP85496.1]
GH3 (1): EYE35_06985 [QCP85430.1]
GH8 (1): EYE35_04620 [QCP84985.1]
GH13 (5): EYE35_09445 [QCP85899.1]; EYE35_13700 [QCP86700.1]; EYE35_09415 [QCP85893.1]; EYE35_15930 [QCP87123.1]; EYE35_09440 (TreS) [QCP85898.1]
GH16 (5): EYE35_21995 [QCP88346.1]; EYE35_13160 [QCP86596.1]; EYE35_08925 [QCP85796.1]; EYE35_01065 [QCP84315.1]; EYE35_03690 [QCP84811.1]
GH23 (5): EYE35_11610 [QCP86307.1]; EYE35_12065 [QCP86387.1]; EYE35_13410 [QCP86643.1]; EYE35_02865 [QCP84660.1]; EYE35_02260 [QCP84542.1]
GH25 (1): EYE35_21445 [QCP88179.1]
GH26 (1): EYE35_05910 [QCP85224.1]
GH77 (1): EYE35_09420 (MalQ) [QCP85894.1]
GH102 (1): EYE35_15275 [QCP86995.1]
GH103 (3): EYE35_14685 [QCP86884.1]; EYE35_10875 [QCP86173.1]; EYE35_17715 [QCP87527.1]
GH108 (1): EYE35_06965 [QCP85426.1]
GH186 (2): EYE35_17930 [QCP87570.1]; EYE35_06075 [QCP85253.1]
GHnc (3): EYE35_15670 [QCP87072.1]; EYE35_00380 [QCP84186.1]; EYE35_06350 [QCP85307.1]
GT2 (11): EYE35_08860 [QCP85783.1]; EYE35_02670 [QCP87176.1]; EYE35_08920 [QCP85795.1]; EYE35_08915 [QCP85794.1]; EYE35_10935 [QCP86185.1]; EYE35_08865 [QCP85784.1]; EYE35_21820 [QCP88311.1]; EYE35_05905 [QCP85223.1]; EYE35_06065 (MdoH) [QCP85251.1]; EYE35_00615 [QCP84228.1]; EYE35_04610 (BcsA) [QCP84984.1]
GT4 (15): EYE35_18745 [QCP87722.1]; EYE35_15945 [QCP87126.1]; EYE35_20025 [QCP87937.1]; EYE35_14480 [QCP86846.1]; EYE35_19765 [QCP87888.1]; EYE35_19980 [QCP87930.1]; EYE35_17090 [QCP87413.1]; EYE35_14645 [QCP86876.1]; EYE35_14655 [QCP86878.1]; EYE35_19730 [QCP87883.1]; EYE35_20010 [QCP87934.1]; EYE35_20445 [QCP88000.1]; EYE35_19760 [QCP88264.1]; EYE35_12325 [QCP86437.1]; EYE35_03665 [QCP84806.1]
GT5 (1): EYE35_07275 (GlgA) [QCP85485.1]
GT8 (3): EYE35_20785 [QCP88063.1]; EYE35_08840 [QCP85779.1]; EYE35_19815 [QCP87898.1]
GT19 (1): EYE35_08085 (LpxB) [QCP85632.1]
GT20 (1): EYE35_13770 (OtsA) [QCP86713.1]
GT21 (1): EYE35_10925 [QCP86183.1]
GT26 (1): EYE35_19740 [QCP87885.1]
GT28 (1): EYE35_11150 [QCP86226.1]
GT30 (2): EYE35_09700 [QCP85949.1]; EYE35_00205 [QCP84151.1]
GT35 (1): EYE35_07265 [QCP85483.1]
GT41 (1): EYE35_21875 [QCP88322.1]
GT51 (4): EYE35_13445 [QCP86650.1]; EYE35_14785 [QCP86903.1]; EYE35_15850 (PbpC) [QCP87107.1]; EYE35_06790 [QCP85391.1]
GT73 (1): EYE35_20790 [QCP88064.1]
GT119 (2): EYE35_10015 (RodA) [QCP86008.1]; EYE35_11155 (FtsW) [QCP86227.1]
GTnc (2): EYE35_15950 [QCP87127.1]; EYE35_03670 [QCP84807.1]
PLnc (1): EYE35_19800 [QCP87895.1]
CE4 (1): EYE35_00700 (PuuE) [QCP84245.1]
CE9 (1): EYE35_15565 (NagA) [QCP87051.1]
CE11 (1): EYE35_11110 [QCP86218.1]
CBM48+GH13 (5): EYE35_09430 (GlgX) [QCP85896.1]; EYE35_09435 (GlgB) [QCP85897.1]; EYE35_09425 (TreZ) [QCP85895.1]; EYE35_10535 (GlgX) [QCP86108.1]; EYE35_07280 (GlgX) [QCP85486.1]
CBM50 (1): EYE35_08195 [QCP85653.1]
CBM50+CBM50 (1): EYE35_08960 [QCP85803.1]

Together, these records describe Cereibacter sphaeroides HJ.